Choline biosynthesis III

Organism: Medicago truncatula
Source: Plant Reactome R-MTR-1119276; GO: choline biosynthetic process (GO:0042425)

Inferred computationally, by protein orthology, from the curated rice pathway; names of forms and residue numbers follow that pathway's proteins.

Part of: Fatty acid and lipid metabolism

Steps in order:

Step 1: phosphoryl-choline+CTP->CDP-choline+diphosphate
ChoP + CTP → CDP-Cho + PPi
Takes place in: cytosol
Catalyst: choline-phosphate cytidylyltransferase, choline-phosphate cytidylyltransferase activity (EC 2.7.7.15)
Where:
  ChoP = phosphocholine
  CDP-Cho = CDP-choline
  choline-phosphate cytidylyltransferase = any of Homologues of choline-phosphate cytidylyltransferase, gene23425
  Homologues of choline-phosphate cytidylyltransferase = any of LOC25489647, LOC11438697, gene23426
Follows, from another pathway: Choline biosynthesis I
Followed by: step 2

Step 2: CDP-choline+1,2-diacylglycerol->phosphatidylcholine+CMP
DAG + CDP-Cho → PC + CMP
Takes place in: cytosol
Catalyst: Homologues of Diacylglycerol cholinephosphotransferase, diacylglycerol cholinephosphotransferase activity (EC 2.7.8.2)
Where:
  DAG = 1,2-diacyl-sn-glycerol
  PC = 1,2-diacyl-sn-glycero-3-phosphocholine
  CMP = cytidine 5'-monophosphate(2-)
  Homologues of Diacylglycerol cholinephosphotransferase = any of LOC25495649, LOC11420998
Followed by: step 3

Step 3: phosphatidylcholine+H2O->choline+1,2-diacylglycerol-3-phosphate
PC [cytosol] + H2O → PA [cytosol] + Cho [cytosol]
Catalyst: phospholipase D [cytosol], D-type glycerophospholipase activity (EC 3.1.4.4)
Where:
  PA = phosphatidate(2-)
  Cho = choline
  phospholipase D = any of Homologues of phospholipase D
  Homologues of phospholipase D = any of LOC11430291, LOC11436144

Participating genes (10): LOC11420371, LOC11420998, LOC11430291, LOC11435279, LOC11436144, LOC11438697, LOC25489647, LOC25495649, gene23425, gene23426